mTOR signaling pathway - Formica exsecta (narrow-headed ant)
KEGG pathway fex04150
Organism: Formica exsecta (narrow-headed ant) (Eukaryotes > Animals > Insects > Hymenoptera)
Genes are placed on KEGG's reference pathway by orthology. The organism may not use every step.
Class: Environmental Information Processing > Signal transduction

Interactions and regulation (reference wiring, genes placed by orthology):
- Key: -> activation, -| inhibition, => induced expression, =| repressed expression, --- binding, -+- dissociation, ..> indirect effect, -/- lost interaction, ... state change.
- mio group (mio, Nup44A, Wdr24, Wdr59, Sec13) -| Iml1/Nprl2/Nprl3
- Iml1/Nprl2/Nprl3 -| RagA-B
- RagA-B --- RagC-D
- mnd/gb --- CD98hc
- AMP -> AMPKalpha
- AMPKalpha -> the complex of Tsc1/gig + TBC1d7 (phosphorylation)
- AMPKalpha -| Tor (phosphorylation)
- the complex of Tsc1/gig + TBC1d7 -| Rheb
- Rheb -> Tor
- Tor --- Lst8; 115235920 [RAPTOR]; Tti1
- Tor -> CLIP-190; Lpin; 115232881 [RPS6KB]/115243306 [RPS6KB] (phosphorylation)
- Tor -| Atg1 (phosphorylation)
- 115232881 [RPS6KB]/115243306 [RPS6KB] -> eIF4B; RpS6 (phosphorylation)
- the complex of Lkb1 + Mo25 -> AMPKalpha (phosphorylation)
- 115240057 [SLC38A9] -> Lamtor2 group (Lamtor2, Lamtor3, Lamtor4, Lamtor5, 115244630 [LAMTOR1], 115244654 [LAMTOR1])
- Lamtor2 group -> the complex of RagA-B + RagC-D
- the complex of RagA-B + RagC-D -> Tor
- Vha55 group (Vha55, Vha44, Vha36-1, Vha26, Vha14-1, Vha13, VhaSFD, 115237789 [ATPeV1A], 115236343 [ATPeV1D]) -> Lamtor2 group
- 115239181 [FNIP2] --- BHD
- the complex of BHD + 115239181 [FNIP2] -> the complex of RagA-B + RagC-D
- Skp2 -| RagA-B (ubiquitination)
- wg group (wg, Wnt2, Wnt10, 115233780 [WNT4], 115236648 [WNT5], 115246364 [WNT6], 115235032 [WNT11]) -> the complex of fz group (fz, fz2, 115236445 [FZD4], 115242874 [FZD9_10]) + arr
- the complex of fz group + arr -> dsh
- dsh -| 115244661 [GSK3B]
- 115244661 [GSK3B] -> the complex of Tsc1/gig + TBC1d7 (phosphorylation)
- fz group --- arr
- IKKbeta -| the complex of Tsc1/gig + TBC1d7 (phosphorylation)
- drk -> Sos
- Sos -> Ras85D
- Ras85D -> Raf
- Raf -> Dsor1 (phosphorylation)
- Dsor1 -> rl (phosphorylation)
- rl -> S6kII (phosphorylation)
- rl -| the complex of Tsc1/gig + TBC1d7 (phosphorylation)
- S6kII -| the complex of Tsc1/gig + TBC1d7 (phosphorylation)
- Pten -| Phosphatidylinositol-3,4,5-trisphosphate (phosphorylation)
- Phosphatidylinositol-3,4,5-trisphosphate -> Pdk1
- Pdk1 -> Akt (phosphorylation)
- Akt -| PRAS40; the complex of Tsc1/gig + TBC1d7 (phosphorylation)
- PRAS40 -| 115235920 [RAPTOR]; Tor
- 115232881 [RPS6KB]/115243306 [RPS6KB] -| chico (phosphorylation)
- chico -> Pi3K92E/115245827 [PIK3R1_2_3]/115245828 [PIK3R1_2_3] (phosphorylation)
- Pi3K92E/115245827 [PIK3R1_2_3]/115245828 [PIK3R1_2_3] -> Phosphatidylinositol-3,4,5-trisphosphate
- Pi3K92E/115245827 [PIK3R1_2_3]/115245828 [PIK3R1_2_3] -> Tor (phosphorylation)
- Tor --- rictor
- Tor -> Rho1; Pkc53E (phosphorylation)
- rictor --- Sin1

Genes:
- mnd (115234576): large neutral amino acids transporter small subunit 2 [K13780]
- gb (115237439): Y+L amino acid transporter 2 isoform X1 [K13780]
- CD98hc (115239386): neutral and basic amino acid transport protein rBAT isoform X1 [K06519]
- 115240057: sodium-coupled neutral amino acid transporter 9-like isoform X1 [K14995]
- 115237789: V-type proton ATPase catalytic subunit A [K02145; EC 7.1.2.2]
- Vha55 (115240178): V-type proton ATPase subunit B [K02147]
- Vha44 (115242836): V-type proton ATPase subunit C isoform X1 [K02148]
- 115236343: V-type proton ATPase subunit D-like [K02149]
- Vha36-1 (115243203): V-type proton ATPase subunit D [K02149]
- Vha26 (115243794): V-type proton ATPase subunit E [K02150]
- Vha14-1 (115234220): V-type proton ATPase subunit F [K02151]
- Vha13 (115238255): V-type proton ATPase subunit G [K02152]
- VhaSFD (115232939): V-type proton ATPase subunit H isoform X1 [K02144]
- 115244630: ragulator complex protein LAMTOR1-like [K20397]
- 115244654: ragulator complex protein LAMTOR1-like [K20397]
- Lamtor2 (115241005): ragulator complex protein LAMTOR2 [K20398]
- Lamtor3 (115240211): ragulator complex protein LAMTOR3-A [K04370]
- Lamtor4 (115243783): ragulator complex protein LAMTOR4 isoform X1 [K20399]
- Lamtor5 (115240408): uncharacterized protein LOC115240408 isoform X1 [K16344]
- BHD (115244873): folliculin isoform X1 [K09594]
- 115239181: folliculin-interacting protein 2 isoform X1 [K20401]
- RagA-B (115234672): ras-related GTP-binding protein A [K16185]
- RagC-D (115233426): ras-related GTP-binding protein C [K16186]
- mio (115236847): GATOR complex protein MIOS isoform X1 [K20407]
- Nup44A (115241368): nucleoporin SEH1 isoform X1 [K14299]
- Wdr24 (115245742): GATOR complex protein WDR24 [K20408]
- Wdr59 (115244996): GATOR complex protein WDR59 isoform X1 [K20409]
- Sec13 (115240623): protein SEC13 homolog isoform X1 [K14004]
- Iml1 (115240246): GATOR complex protein Iml1 isoform X1 [K20404]
- Nprl2 (115242818): GATOR complex protein NPRL2 isoform X1 [K20405]
- Nprl3 (115234985): GATOR complex protein NPRL3 [K20406]
- Skp2 (115234058): S-phase kinase-associated protein 2 isoform X1 [K03875]
- 115235920: regulatory-associated protein of mTOR-like isoform X1 [K07204]
- PRAS40 (115238393): uncharacterized protein LOC115238393 isoform X1 [K16184]
- Tor (115242561): serine/threonine-protein kinase mTOR isoform X1 [K07203; EC 2.7.11.1]
- Lst8 (115244893): target of rapamycin complex subunit lst8 [K08266]
- Tti1 (115235639): TELO2-interacting protein 1 homolog isoform X1 [K20403]
- CLIP-190 (115238620): restin homolog isoform X1 [K10421]
- Lpin (115233387): phosphatidate phosphatase LPIN1 isoform X1 [K15728; EC 3.1.3.4]
- Atg1 (115246236): serine/threonine-protein kinase unc-51 isoform X1 [K08269; EC 2.7.11.1]
- eIF4E4 (115233438): eukaryotic translation initiation factor 4E-like isoform X1 [K03259]
- 115241530: eukaryotic translation initiation factor 4E type 2-like [K03259]
- 115232881: ribosomal protein S6 kinase beta-1-like [K04688; EC 2.7.11.1]
- 115243306: ribosomal protein S6 kinase beta-1-like isoform X1 [K04688; EC 2.7.11.1]
- eIF4B (115236332): eukaryotic translation initiation factor 4B-like [K03258]
- RpS6 (115236401): 40S ribosomal protein S6 [K02991]
- Lkb1 (115234099): serine/threonine-protein kinase STK11 isoform X1 [K07298; EC 2.7.11.1]
- Mo25 (115236316): protein Mo25 isoform X1 [K08272]
- AMPKalpha (115243937): 5'-AMP-activated protein kinase catalytic subunit alpha-2 [K07198; EC 2.7.11.31]
- Tsc1 (115234138): hamartin [K07206]
- gig (115237933): tuberin [K07207]
- TBC1d7 (115233145): TBC1 domain family member 7 isoform X1 [K20396]
- Rheb (115238868): GTP-binding protein Rheb homolog [K07208]
- wg (115246403): protein Wnt-1 [K03209]
- 115233780: protein Wnt-4-like isoform X1 [K00408]
- 115236648: protein Wnt-5b-like isoform X1 [K00444]
- 115246364: protein Wnt-6-like [K00445]
- Wnt2 (115235012): protein Wnt-7b [K00572]
- Wnt10 (115246363): protein Wnt-10a [K01357]
- 115235032: protein Wnt-11b-like [K01384]
- fz (115233550): frizzled-7 [K02432]
- 115236445: frizzled-4 [K02354]
- fz2 (115240784): frizzled-2 [K02375]
- 115242874: frizzled-9-like [K02842]
- arr (115244030): low-density lipoprotein receptor-related protein 6 [K03068]
- dsh (115233033): segment polarity protein dishevelled homolog DVL-3 isoform X1 [K02353]
- 115244661: glycogen synthase kinase-3 beta-like isoform X1 [K03083; EC 2.7.11.26]
- IKKbeta (115243813): inhibitor of nuclear factor kappa-B kinase subunit alpha-like isoform X1 [K07209; EC 2.7.11.10]
- 115245936: insulin-like growth factor I isoform X1 [K05459]
- drk (115236298): protein enhancer of sevenless 2B isoform X1 [K04364]
- Sos (115240543): protein son of sevenless isoform X1 [K03099]
- Ras85D (115234907): GTPase HRas [K07827]
- Raf (115243616): raf homolog serine/threonine-protein kinase Raf [K04365; EC 2.7.11.1]
- Dsor1 (115240360): dual specificity mitogen-activated protein kinase kinase dSOR1 [K04368; EC 2.7.12.2]
- rl (115236103): mitogen-activated protein kinase 1 [K04371; EC 2.7.11.24]
- S6kII (115246108): ribosomal protein S6 kinase 2 beta [K04373; EC 2.7.11.1]
- chico (115242179): insulin receptor substrate 1-B-like isoform X1 [K16172]
- 115245827: uncharacterized protein LOC115245827 [K02649]
- 115245828: phosphatidylinositol 3-kinase regulatory subunit gamma-like [K02649]
- Pi3K92E (115234077): phosphatidylinositol 4,5-bisphosphate 3-kinase catalytic subunit delta isoform [K00922; EC 2.7.1.153]
- Pten (115235195): phosphatidylinositol 3,4,5-trisphosphate 3-phosphatase and dual-specificity protein phosphatase PTEN isoform X1 [K01110; EC 3.1.3.16, 3.1.3.48, 3.1.3.67]
- Pdk1 (115234796): 3-phosphoinositide-dependent protein kinase 1 isoform X1 [K06276; EC 2.7.11.1]
- Akt (115244446): RAC-beta serine/threonine-protein kinase B isoform X1 [K04456; EC 2.7.11.1]
- Sin1 (115240147): target of rapamycin complex 2 subunit MAPKAP1 [K20410]
- rictor (115245021): rapamycin-insensitive companion of mTOR isoform X1 [K08267]
- Rho1 (115242671): ras-like GTP-binding protein Rho1 isoform X1 [K04513]
- Pkc53E (115243668): protein kinase C, brain isozyme isoform X1 [K02677; EC 2.7.11.13]
- Ilp1 (115238986): LIRP isoform X1
